L-arginine biosynthesis in Tropheryma whipplei str. Twist

Class: Amino-acid biosynthesis. Proteins placed by automatic annotation (unreviewed entries).

Sub-pathway: carbamoyl phosphate from bicarbonate
Step 1 of 1: carbamoyl-phosphate synthase (glutamine-hydrolyzing) (EC 6.3.5.5). Genes: carA (TWT_366, Q83GE0)
  hydrogencarbonate + L-glutamine + 2 ATP + H2O = carbamoyl phosphate + L-glutamate + 2 ADP + phosphate + 2 H(+) [RHEA:18633]
  L-glutamine + H2O = L-glutamate + NH4(+) [RHEA:15889]
Step 1 of 1: carbamoyl-phosphate synthase (glutamine-hydrolyzing) (EC 6.3.5.5); carbamoyl-phosphate synthase (ammonia) (EC 6.3.4.16). Genes: carB (TWT_365, Q83GE1)
  hydrogencarbonate + L-glutamine + 2 ATP + H2O = carbamoyl phosphate + L-glutamate + 2 ADP + phosphate + 2 H(+) [RHEA:18633]
  hydrogencarbonate + NH4(+) + 2 ATP = carbamoyl phosphate + 2 ADP + phosphate + 2 H(+) [RHEA:18029]
